Bacterial secretion system - Micromonospora halotolerans
KEGG pathway mhaw03070
Organism: Micromonospora halotolerans (Prokaryotes > Bacteria > Actinomycetota > Micromonospora)
Derived from the reference map by orthology, which does not show that the pathway is active here.
Class: Environmental Information Processing > Membrane transport

Gram-negative bacteria secrete a wide range of proteins whose functions include biogenesis of organelles, such as pilli and flagella, nutrient acquisition, virulence, and efflux of drugs and other toxins. Six distinct secretion systems have been shown to mediate protein export through the inner and outer membranes of Gram-negative bacteria. These pathways are highly conserved throughout the Gram-negative bacterial species. In Gram-positive bacteria, secreted proteins are commonly translocated across the single membrane by the Sec pathway or the two-arginine (Tat) pathway.

## Genes
secD (RMN56_00575): protein translocase subunit SecD [K03072]
secF (RMN56_00570): protein translocase subunit SecF [K03074]
secE (RMN56_15165): preprotein translocase subunit SecE [K03073]
secG (RMN56_21660): preprotein translocase subunit SecG [K03075]
secY (RMN56_15350): preprotein translocase subunit SecY [K03076]
yajC (RMN56_00580): preprotein translocase subunit YajC [K03210]
yidC (RMN56_11705): membrane protein insertase YidC [K03217]
RMN56_16930: membrane protein insertase YidC [K03217]
secA2 (RMN56_31685): accessory Sec system translocase SecA2 [K03070; EC 7.4.2.8]
secA (RMN56_06530): preprotein translocase subunit SecA [K03070; EC 7.4.2.8]
ftsY (RMN56_04550): signal recognition particle-docking protein FtsY [K03110]
ffh (RMN56_04505): signal recognition particle protein [K03106; EC 3.6.5.4]
tatA (RMN56_31260): Sec-independent protein translocase subunit TatA [K03116]
RMN56_08355: preprotein translocase subunit TatB [K03117]
tatC (RMN56_31255): twin-arginine translocase subunit TatC [K03118]
